N(7)-methylguanine-tRNA biosynthesis in Campylobacter novaezeelandiae

Class: tRNA modification. Proteins placed by automatic annotation (unreviewed entries).

Member: tRNA (guanine(46)-N(7))-methyltransferase (EC 2.1.1.33). Genes: trmB (DU473_05295, A0A4Q9JTW3)
  guanosine(46) in tRNA + S-adenosyl-L-methionine = N(7)-methylguanosine(46) in tRNA + S-adenosyl-L-homocysteine [RHEA:42708]
